# Cell wall organisation > lignin > monolignol biosynthesis > cinnamyl-alcohol dehydrogenase

Organism: Helianthus annuus
Source: MapMan bin assignment (PLAZA 5.0)

Genes assigned to this bin (3):
- HanXRQChr15g0491811
- HanXRQChr16g0509211
- HanXRQChr17g0570601

Identifier: 21.6.1.8
Parent bin: Cell wall organisation > lignin > monolignol biosynthesis
